# TRAES3BF008800180CFD_g targets (part 2 of 2)

Organism: Triticum aestivum
Source: PlantRegMap

Genes with the motif in their promoter, continued:
Traes_5AL_3942B9A01 Traes_4DS_08B65F0DA Traes_1BL_DECA5143E EPlTAEG00000005719 Traes_5BL_8CB7AC704 Traes_5AS_7A4C72536 Traes_7BS_B6E41024D Traes_5DS_C7D284CC1 Traes_4DS_DE6A13659 Traes_3DL_345C2A3A8 Traes_5AS_561BA8D95 Traes_2DS_C7D284CC1 Traes_5BL_52756BBE2 Traes_6BS_918A7F9A7 Traes_6BS_7795E42DB Traes_2BL_424BDA37F Traes_3DL_E2DFB7A8A EPlTAEG00000002518 Traes_6DL_4C7745713 Traes_2BS_8765E8857 Traes_3DL_641140C60 Traes_5BL_06DB85856 TRAES3BF155700090CFD_g Traes_7DL_2DEB485C7 Traes_4BL_73C7B8662
Traes_2BS_C7D284CC12 Traes_6DS_6FC3A227E Traes_4DS_0A01300F2 Traes_3DS_2519C6653 Traes_7DS_80CF92C2D Traes_4DS_F7F6E4552 Traes_3B_C7D284CC11 Traes_7DL_702672926 Traes_4AL_4437AE84A Traes_3DL_49A183EF0 Traes_7DL_41EB556E2 Traes_6DS_03A7F991C Traes_1AL_D82F66A9D Traes_6DL_0B24CBA77 Traes_7AL_49B2EF748 Traes_2BL_7D0A5C104 Traes_2DS_7BE77A0F7 Traes_7AL_710633F1F Traes_5BL_70A38340E Traes_2BS_B8E3ECAE9 Traes_6BL_3917C0F71 Traes_5DS_07831051F Traes_4BL_94A4E52E6 EPlTAEG00000002553 TRAES3BF113400060CFD_g
Traes_2AS_D457775D6 Traes_5DL_D7DD6CA07 Traes_4BL_F68753702 Traes_7AS_4398BCC4D TRAES3BF028700100CFD_g Traes_5BL_EC508841D Traes_1AL_A70136DDE Traes_4BS_2159A428F Traes_5AL_5CC3E90EE Traes_6DS_3B9C7B661 TRAES3BF031100020CFD_NCG TRAES3BF053300030CFD_g Traes_7BL_84073EDBB Traes_2AS_1437F6A1B Traes_5DL_AAF5CE637 Traes_1DL_2BE22420C1 Traes_4AL_C410EE53C Traes_5AL_4A88E0A3A Traes_3DL_02CFB27EB EPlTAEG00000005897 Traes_2BL_8339D35AC Traes_6AL_B816DA4A2 Traes_6BS_0EB08434B Traes_7DS_C3D11EF3F Traes_3DS_414F31BBF
Traes_7AS_0EC96C810 Traes_4DL_4164D3F4C Traes_5AS_A977349961 Traes_6AL_1C290263C Traes_1DS_7F5943333 Traes_7DL_98846F89F EPlTAEG00000000227 Traes_1BS_C47E474E3 EPlTAEG00000005713 Traes_5DL_AC607C4E9 Traes_2DL_E8A7ABB5D Traes_4BL_AF807E1AC Traes_5DL_F2717FCF7 Traes_2AS_88BAFE4A3 TRAES3BF016700010CFD_TG Traes_3DS_7D20BA4C2 Traes_1AL_B23CA03E6 Traes_1DS_F224B262E Traes_5BL_F8DD28285 Traes_1AL_8B853DDCD EPlTAEG00000000835 EPlTAEG00000006646 Traes_5AL_A3EA50798 Traes_7AL_47158BA7C Traes_4BS_3C8D8EC4C
Traes_6BL_906192783 Traes_2BS_C2509C703 Traes_4BL_7A4EF2ADE Traes_5DL_011018E3C Traes_1BS_F965BE132 Traes_1BS_649624FE9 TRAES3BF019300140CFD_g Traes_7DS_50BD1435E Traes_7BL_D29452667 EPlTAEG00000009492 Traes_5DS_F49283B77 Traes_5DL_947904CC3 Traes_5AL_FDA573F09 Traes_4DS_C7D284CC1 EPlTAEG00000009012 TRAES3BF002300100CFD_g Traes_5BL_8B61FD7F2 Traes_2BL_7DD475D5B1 Traes_2AL_22B98E5D5 TRAES3BF272900060CFD_g Traes_1AL_F4C066821 EPlTAEG00000002969 Traes_4AL_005C75E88 Traes_2DL_9611C2F18 TRAES3BF060600110CFD_g
Traes_7AS_76E1DE4DB Traes_7DL_976FAF094 EPlTAEG00000005551 Traes_2BL_51F23B677 EPlTAEG00000002788 Traes_1AL_83ECA4669 Traes_2BS_62E19AC5C Traes_5AL_AD5916D20 Traes_4DL_DA4DDEE91 Traes_2AL_C9BC5905E Traes_4DS_90C3E4FD6 EPlTAEG00000009230 Traes_3AS_5587F2F9F Traes_2BS_768F60DAB Traes_1AL_BEFAA871B Traes_7DL_4D88ACAAE Traes_1BL_F3035AD07 Traes_5AS_178DFC4E3 Traes_3AL_31E49AA0F Traes_1DL_8E26AE279 EPlTAEG00000000877 EPlTAEG00000004694 Traes_7DS_05E345FE4 Traes_7AS_683C52408 Traes_1DL_5E32DA68D1
EPlTAEG00000000008 TRAES3BF115600100CFD_g Traes_1BL_565A56AF8 Traes_7BS_5029D06BA Traes_4BL_401D6012A Traes_2BS_839727617 Traes_7BS_AB98E8571 Traes_2BL_DA9B9D20B EPlTAEG00000003487 EPlTAEG00000005558 Traes_3AS_E18820916 Traes_2BL_8B2407FC5 Traes_2BL_DF9C64D981 Traes_2DL_F080363F8 Traes_4AL_10918EDAD Traes_4AL_A5984944B Traes_4DS_AFE4F1440 Traes_3AL_C7D284CC1 EPlTAEG00000009305 Traes_1DL_2BE22420C Traes_7BL_57AC0DABF Traes_6DS_50E3FFB5B TRAES3BF004700020CFD_g Traes_3B_BD1F09DAC1 EPlTAEG00000003973
EPlTAEG00000008643 Traes_2BS_8B6A1183D Traes_2BS_B9F3A0286 EPlTAEG00000003718 Traes_3DL_263EFE53A Traes_3AL_52942689B Traes_2BL_B4193BAEF TRAES3BF062900040CFD_g Traes_6DS_0D5C6C3E7 Traes_7AS_A6C843545 Traes_6AL_A56BC8D85 Traes_6BL_C43DAC7D2 Traes_7AS_2526F2242 EPlTAEG00000006201 Traes_2BS_E35529023 Traes_5AS_1271683B5 Traes_6BL_17943A242 Traes_4BL_45838A7CB Traes_4DS_8D5B431C7 Traes_2AL_411B944D6 Traes_3DL_BCAF83D64 Traes_2AL_A657C39161 Traes_6AS_730ED4A10 Traes_2DL_BDECC07BD EPlTAEG00000003149
Traes_5AL_23EFF34D0 TRAES3BF135100030CFD_g Traes_5AS_0A11EC185 Traes_6DL_10077D5F6 EPlTAEG00000004602 Traes_5BL_E9C760122 Traes_4AL_824C5E0F6 Traes_5DL_AB89107D7 Traes_4BS_E87EF45DC Traes_2BS_D527714A8 Traes_7BL_D3A25B6C7 Traes_2BL_7514C1489 Traes_2BS_E74568BC4 Traes_4DL_BBC9318B0 Traes_7BL_2DBBD7571 Traes_2BS_00CD06118 EPlTAEG00000003122 Traes_4BL_BD7FC8F95 Traes_5BS_A9F2B65B5 Traes_7BL_BB971D610 Traes_6BL_23992966D Traes_5AL_2570FD4B71 Traes_2BS_19E353755 EPlTAEG00000003138 Traes_4BS_E79CB87B7
Traes_7AS_B41914690 Traes_1AS_C7D284CC1 Traes_3DS_CC3D0214A Traes_2AS_D5F009CD6 Traes_6AL_795BA7DAC Traes_7BS_949EEDA5F Traes_1AS_2CEE031FB Traes_3AL_F677D88DF TRAES3BF024200010CFD_g Traes_1AL_E33C6D5CE Traes_5BL_A581DF1D2 Traes_5BL_0073D0550 TRAES3BF115600290CFD_g Traes_3DL_7EF06A8D1 Traes_1AL_F38AD64AE Traes_6DL_6F94D4BA3 Traes_2BL_A63B34F56 Traes_6AL_27BE676B0 Traes_6DS_910786AEE Traes_1AL_BAB3D977B Traes_5BS_39A2A2651 TRAES3BF091100040CFD_g Traes_1AL_A80C25B62 Traes_4BL_85DA20D35 Traes_5AL_85212C2E6
Traes_2DL_A7033A42C Traes_2BL_C1B50C61E Traes_2AL_3661130D61 Traes_2AL_C7D284CC11 EPlTAEG00000001566 EPlTAEG00000001195 Traes_2AL_BB802B9BE Traes_6BL_9E98E2626 Traes_6BS_70A07E205 Traes_2AL_3335311FF Traes_2DS_79BAC8C75 Traes_4AL_BA55AB0FC Traes_6BS_6D372C770 Traes_4BS_27D3A6FE4 Traes_7BS_B306DF216 Traes_5BS_53A70822C Traes_7BS_D301B023E Traes_2BL_7EF06A8D1 Traes_6BS_A80520954 Traes_5DS_CB3830B22 Traes_5DL_13A1C9C96 TRAES3BF068000010CFD_g EPlTAEG00000009394 Traes_5BL_C7D284CC1 Traes_2BL_E58521BDF
Traes_5BL_7EF06A8D1 Traes_7DL_E5423261A1 Traes_4AL_6EB40692B Traes_2BS_7D849FE11 Traes_2BL_CF5AE9C32 Traes_5DL_DCEBA56C0 Traes_1BL_3E26FB4F7 Traes_4AS_DF720DD3A Traes_6DL_499F64524 Traes_1AL_DC97ACF75 TRAES3BF010400020CFD_g Traes_2AS_C823DE88A Traes_6AS_FF978F899 EPlTAEG00000005334 Traes_5BS_FB5818AD9 Traes_5BS_EB9178D55 Traes_1BL_96A13C19A EPlTAEG00000004658 Traes_2DL_0CDBF8F09 Traes_7BL_6CF949A41 Traes_5DS_A3353054E Traes_4BS_C3949F049 Traes_1AL_889F7B91A Traes_7DS_585B87D37 Traes_3B_7C9D3DFDC
Traes_7DL_7F2F3A0D5 TRAES3BF030100110CFD_g Traes_5DL_49A13778E Traes_1AL_C527C8688 Traes_5BS_E148030C5 Traes_5DL_D7E01DE5D EPlTAEG00000005201 TRAES3BF110000010CFD_NCG Traes_2DS_A12C5002D Traes_4AL_CC13A0D22 Traes_3DS_96F7D8AB6 Traes_7AS_0F7738049 Traes_5BS_0124BE045 Traes_2AS_C7708DAD5 Traes_2AS_E6EB3AD7D TRAES3BF026700090CFD_g Traes_5DL_150839547 Traes_2AS_11627F727 Traes_5BL_A62B07C99 Traes_4BS_1D85ABB56 Traes_4DL_1F7BBC912 Traes_5AS_5AAF7135E Traes_4AL_90C316B2E Traes_5BS_9E62F6722 TRAES3BF036500010CFD_TG
Traes_1AS_3DE4E2C68 Traes_2AL_A657C3916 EPlTAEG00000005360 Traes_2AL_63B2E5BC2 EPlTAEG00000005636 Traes_3B_0736B6395 Traes_5DL_3D188C339 Traes_1AS_9BC6FF489 Traes_2DL_E32F2C069 EPlTAEG00000001238 Traes_1DS_BE5C57665 EPlTAEG00000000445 TRAES3BF113300080CFD_TG Traes_1AL_110B76159 Traes_5BL_90FC7AB89 Traes_4DS_1554E90CB Traes_5DL_E4F9A14FE Traes_7DL_D306C0C55 Traes_1AL_CF6B4931E Traes_1DS_4E5CD5170 EPlTAEG00000003021 Traes_4AS_FA04716B5 Traes_4AS_C7D284CC1 TRAES3BF039400020CFD_g Traes_4AS_61E4A741D
Traes_1AL_7A4E7326F EPlTAEG00000007043 EPlTAEG00000002897 EPlTAEG00000006911 EPlTAEG00000007885 Traes_1AL_9375790BA Traes_2BL_D0B3B12B1 Traes_2AL_90F6D6D06 Traes_1AL_36143CEB9 Traes_2BS_116F28AFE Traes_1AL_655CC891E Traes_6DS_0B9C3798F Traes_2DS_177AADB6B TRAES3BF173900080CFD_g Traes_4DS_B64CF5468 Traes_6AS_4076F2331 EPlTAEG00000007444 Traes_6DL_24CA389BD Traes_3DS_3EEC007A5 Traes_4AL_A968ABA88 TRAES3BF082400020CFD_g TRAES3BF026200150CFD_g TRAES3BF003900010CFD_g Traes_1AL_52123E5CB Traes_3AL_920EE2E2F
Traes_2BL_C5A6B3291 Traes_7BL_0CEFE3AEA Traes_2DL_3BBD24259 Traes_3DS_C5F16CED6 TRAES3BF004600040CFD_g Traes_5BL_6AE018DAB Traes_4AL_495BDF779 Traes_6BL_89CD6BD3C Traes_4AL_DACD935B2 EPlTAEG00000006830 Traes_2BS_CA5B9E87E Traes_3DL_667460515 Traes_3AL_A4DE5248D Traes_3DS_65C8BFF65 Traes_4AL_03D0B9AAA Traes_5DL_F71758B66 Traes_2BL_8966330D2 Traes_3B_C7D284CC1 Traes_4DS_86EDC8472 Traes_2BS_5271059D2 Traes_2BL_DB7F83A6A Traes_2AS_6C2F49AE0 Traes_7DL_98846F89F1 Traes_2AL_2ED2B0D6C Traes_6BS_158DD8F4D
TRAES3BF044100050CFD_g Traes_2BL_A6E213603 Traes_2DS_B70EEBC4E EPlTAEG00000004595 EPlTAEG00000003993 Traes_7AS_9B4B53D10 Traes_1BS_312E4EC6C Traes_4DS_9119C4A15 EPlTAEG00000003779 Traes_1BL_DF78E98F6 Traes_7BL_BA8CE30D2 TRAES3BF171300030CFD_g EPlTAEG00000006557 TRAES3BF061500190CFD_g Traes_5BL_35CF36A59 Traes_6BL_214CA3A04 Traes_2AL_CF69F83E0 Traes_2DL_202F110BC Traes_1BS_314D40EB2 EPlTAEG00000001433 Traes_2DS_18F0E5AD3 Traes_2BS_2C594923E Traes_2DS_C2E9D89CF Traes_7BL_EDD1A215E Traes_7BL_BC8E46CEC
Traes_1BL_386D449D4 Traes_2DS_9F6EA1670 Traes_3AL_AFECF052B Traes_2DL_78032701A EPlTAEG00000000724 Traes_2BL_3C4C930A1 Traes_4DS_62AC02738 TRAES3BF168400220CFD_g Traes_6BL_D92BA0B38 EPlTAEG00000000959 Traes_2AL_8D3A3687D EPlTAEG00000000300 Traes_7DS_75DABFEA7 Traes_6BS_4B561CD21 EPlTAEG00000009301 Traes_5DL_D9C58C735 Traes_7DL_5D114AED4 Traes_3AS_30D175BEB TRAES3BF168200020CFD_g TRAES3BF115600040CFD_TG TRAES3BF053100210CFD_g Traes_4DL_C7D284CC1 Traes_5AL_8E706641D Traes_2BS_88803DFE6 Traes_4BL_D24EDABCB
Traes_1AL_47171B309 TRAES3BF093200200CFD_g Traes_2AS_99DB98818 Traes_2AL_58302C706 Traes_6AS_E011BC5BB Traes_1AL_DF31196A4 EPlTAEG00000006436 Traes_2DS_9DC4D07BB EPlTAEG00000003649 Traes_1BL_56BFDECCE Traes_2DS_06941F4A8 Traes_2BS_A453E0886 Traes_4AL_A761782A1 Traes_2BL_5D4B181A0 Traes_2BL_4EA417A3A Traes_4BL_6DEEE98ED Traes_2DL_568463EE3 Traes_1AL_34A811C52 TRAES3BF011100090CFD_g Traes_6AL_66B24F155 EPlTAEG00000003412 Traes_6DS_9B4A151ED Traes_4BL_7CB91C0F4 TRAES3BF033800070CFD_g Traes_1AL_50A92A79C
Traes_4AL_ECE6F050F Traes_7DS_1C15A542C Traes_4BS_DF0E51C30 Traes_6DS_9E811E5DD Traes_4DL_827AD9161 Traes_7BL_0B93712ED Traes_2BL_5CF97D352 Traes_6DL_1CCB8CC4B1 Traes_5BS_D47AE343D Traes_7BL_930A901F7 TRAES3BF073600110CFD_g Traes_2AL_357721C1E Traes_3AL_4EF33A2B8 Traes_6BS_833C847B7 Traes_1AL_C1F546A56 Traes_5DL_DE9A8CD90 Traes_2AL_D86394383 Traes_6AL_7EF06A8D1 Traes_1DL_DDADBEE8A EPlTAEG00000001911 Traes_3AS_6FC3702D8 EPlTAEG00000004057 Traes_5BL_C0CF6A069 EPlTAEG00000007591 Traes_2BS_A0122BA46
Traes_2DS_86FDBD81F Traes_5BL_957667409 Traes_5DS_7EF06A8D1 TRAES3BF111600170CFD_g Traes_4BS_C50CA2B4C Traes_7BL_998EC9F74 EPlTAEG00000008326 Traes_3DL_57C9F8BCB Traes_2BL_794F8A7AF Traes_2BL_0A67EDAC4 Traes_7BL_AE498A8D8 Traes_1DL_B983D84A1 Traes_4BS_372D2CDBD Traes_4BL_097C26EB0 TRAES3BF044200080CFD_g Traes_4DL_4F32E7029 TRAES3BF084700050CFD_g Traes_5DS_D83DEA9B0 Traes_2DL_08C2847AA Traes_4DS_FC614A740 EPlTAEG00000004585 Traes_5BL_A947E78F3 Traes_2BL_0CE3CCA55 Traes_2BL_287C441A9 Traes_6AS_4D5775944
Traes_6BL_71992735B Traes_2DL_C6B1DFE16 Traes_1BS_B9324E371 Traes_5AL_EA37E7001 Traes_4BL_C7D284CC1 Traes_7DL_9A558BB33 Traes_6DL_62A8C29E0 Traes_6AS_DF44499A6 Traes_4BS_B3CC8E408 Traes_2BS_6859C24E5 Traes_5AL_11EF1ED8A EPlTAEG00000005420 Traes_1BS_8F2734114 Traes_4BL_FCFBF3C90 Traes_5DL_F5D7767BB Traes_3DL_543D05E09 Traes_4DS_51AD22B85 Traes_1AS_C8406F3D5 EPlTAEG00000008893 Traes_2AL_097B75325 Traes_6DL_9DFF7CA97 Traes_7DL_9159FD391 Traes_2AL_7FC1E9B35 Traes_1AL_07ADD1FD1 EPlTAEG00000006120
Traes_1BS_D5F7B2585 Traes_4AS_48684D448 TRAES3BF127100020CFD_g TRAES3BF044200180CFD_g Traes_5AS_61A0D9DD6 Traes_4DL_C2412B1EC Traes_6BS_AAEC00DB3 Traes_2AL_16DE277EA Traes_5BS_0CCE66BF6 Traes_4DL_7EAA6E87F Traes_1AL_258EC659D Traes_2BL_658C75999 Traes_3DS_676262AEC Traes_6DL_1FD00AF99 Traes_2BL_DA9B9D20B2 Traes_4DS_D5E1280B8 Traes_7DL_16ADD1513 Traes_2AL_DFB829624 Traes_2BS_D7F40DF36 Traes_2AL_E5FE0C513 Traes_2BS_3B5796B11 EPlTAEG00000000597 Traes_4DL_E0F6E2EFA Traes_3AS_1B4B2A1EB Traes_7BS_BB68C9657
Traes_5DL_2D0BF13071 Traes_2BL_B397F2CE3 Traes_2DL_D0FE86FE3 Traes_1DL_8CA4F17C9 Traes_2DL_B83400298 Traes_2AL_246006E77 Traes_2BL_973928F62 Traes_4AL_E5490C0D0 Traes_2BS_0E4C76A6B Traes_3AL_697247353 Traes_5AL_98814295D Traes_5BL_5391EC4A0 Traes_1AL_91AA77622 Traes_4AS_D1FD82A44 Traes_5BS_3D1F9CDA2 EPlTAEG00000009658 Traes_5AS_6A1575AC3 Traes_1BS_A8D6A8E65 Traes_2DS_058BEB1DB Traes_5AL_C7D284CC1 Traes_1BL_9A1A32022 Traes_7DS_30494B8F4 Traes_2BL_F33ACFA9E Traes_3B_9C03707F11 Traes_6AL_358252432
TRAES3BF043500020CFD_g EPlTAEG00000001291 Traes_5DL_3E502A652 Traes_2AL_27580E224 Traes_2DL_89B3C999E Traes_1DL_E71C81909 Traes_6AL_CBD839AC1 Traes_6BS_C5575A8CF Traes_2DL_5DD9F0599 Traes_3DS_E3A5E0838 Traes_5DL_A413B0834 Traes_5DL_FA0200E13 Traes_6AS_1E6988976 Traes_3DL_42D951A61 Traes_1AS_75720A48C Traes_7DL_9747B5521 Traes_7AS_C7C8E8BBF Traes_4BL_64D39D133 Traes_4AS_80A9FCCF4 Traes_5DL_3B3871017 EPlTAEG00000000098 EPlTAEG00000003820 Traes_5BL_D4483BD21 Traes_3DL_D499F5E2E Traes_2BS_CCD960BA7
Traes_5BL_69B7E10DB TRAES3BF020800010CFD_TG Traes_6DS_9E811E5DD1 Traes_2BL_04FAB4405 Traes_1DS_427E0E3C7 Traes_2AL_4829AE71C Traes_4AL_65EC7670C Traes_2DS_39C68EED9 EPlTAEG00000007123 Traes_3DL_3FDB734ED Traes_6DL_22917F84C Traes_4BS_02DD61E38 EPlTAEG00000004567 Traes_1AS_7D341FEF9 Traes_3AL_20144CE84 Traes_2DS_2FB8696E3 Traes_7BS_FF951356F EPlTAEG00000010090 Traes_4BL_87E61A2A8 Traes_4DS_A95A65B6B Traes_4AL_AB376EAC5 Traes_7BL_AA09E3DB9 Traes_4AL_7EF06A8D1 Traes_5DS_DF3755DC0 Traes_5DL_ACE40E8ED
Traes_3AS_E73EF813B EPlTAEG00000001824 Traes_6DL_491D1C303 EPlTAEG00000008506 Traes_6DS_0077155BE TRAES3BF020900010CFD_TG TRAES3BF091400100CFD_g Traes_4AL_E6AE84D2C Traes_4AL_CB455818E Traes_2AL_380390558 Traes_7BL_6C172D96D EPlTAEG00000003092 Traes_4BS_195968869 Traes_1BS_93E9C2060 Traes_2DL_2ADDA0563 Traes_2BS_9C5BE0FE9 Traes_4AS_200E79902 Traes_3AS_51E74718B Traes_5DS_16F0F7275 Traes_1DL_6712B96F1 Traes_6AS_7D8996E76 Traes_4AL_9056DB0D1 Traes_4DS_F63696DBA Traes_3DL_BC7A7E056 Traes_6DL_6AEB2A3DF
Traes_3B_38DF1C47D Traes_4DS_78F9B29E0 Traes_4AL_7389CC4D6 Traes_2BS_8BFBAE495 Traes_6BL_0991C0FA9 Traes_2BL_49DCE5614 Traes_2AS_53250F380 Traes_7DS_F203444BF Traes_6AS_9E5E57B4D Traes_5AL_1C2C44A68 Traes_4DS_C1039862B Traes_2AS_0F971F527 Traes_1AL_1DF69D6C6 Traes_7DS_585B87D371 Traes_5BL_553A52826 Traes_4DS_96D5E1B16 Traes_7DL_939815ECB EPlTAEG00000000136 Traes_4BL_4628B00BD TRAES3BF127900010CFD_g Traes_6AL_48202E971 Traes_7BL_D79B5CD69 Traes_4DL_53704DAED Traes_4DS_BD48EEAD8 Traes_1DL_0432EA671
EPlTAEG00000006355 EPlTAEG00000005390 Traes_1AS_FB446F3DC TRAES3BF036000180CFD_g Traes_4DL_D96E9236F Traes_7AS_54A9DED73 Traes_2DL_9D04E28C3 Traes_3AL_0EA11E640 Traes_1BL_2A75F2765 Traes_6AL_2AEB1031F Traes_4AL_D0CD5F26D EPlTAEG00000010147 Traes_5BL_C225C85AA TRAES3BF081300070CFD_g Traes_4AS_E278C34ED1 EPlTAEG00000000093 Traes_5BL_C3B6190391 Traes_2DL_D2BCDEE2B1 Traes_4AL_E44C6DAD4 Traes_1BL_172C4894D Traes_2AS_7EF06A8D1 EPlTAEG00000010121 Traes_1DL_A8702E2AD Traes_3DL_DFE5BD85A TRAES3BF061500120CFD_g
Traes_7AS_10F2F6C8B Traes_1AS_098F84A6A Traes_4AL_F1DC044FA Traes_7AS_F8CC07140 TRAES3BF075200070CFD_g Traes_1DL_D81E7D769 TRAES3BF091400130CFD_g Traes_2BL_F440D2684 Traes_5DL_18AEB1016 Traes_4BL_2FE8B04A3 Traes_3DL_30C4D36A5 Traes_4DL_22B6EA0A1 Traes_1BL_0CE454B66 Traes_3AL_7BD02D57A Traes_5AS_7E7973534 Traes_4BL_057150686 Traes_4AL_4BF9712EA TRAES3BF113200110CFD_g Traes_5BS_023AB8CF3 Traes_5DS_A19E1C7D3 Traes_1DS_D1CE546A2 Traes_2AL_4BA99B20A Traes_6AL_4666D9237 Traes_2BS_99A2EAF73 Traes_6DL_36D299D44
Traes_2BS_3E1D2BCB2 Traes_5BL_77F9DBF02 Traes_4BS_02C5D7625 Traes_6AL_EB83CBF47 Traes_6DL_5FAE320A9 Traes_1BL_CCA6E16B1 Traes_2DS_12375631D Traes_5AL_8BF894427 Traes_7AL_8CD3B9289 Traes_7AS_F768C4A6D Traes_6DL_EBDB16530 Traes_5BL_CEA21A155 EPlTAEG00000008424 Traes_5DL_277B71A63 Traes_6DL_8E776FEBA Traes_2AS_BAD28E539 Traes_2DS_DAF95E65D TRAES3BF018300010CFD_g Traes_6AL_36F501F5F Traes_7AL_50EA0D765 Traes_5BL_D45BBFEBC Traes_5BS_8AF467B8C Traes_4BL_78E3DC422 Traes_7DS_043F7ABB5 TRAES3BF030300020CFD_g
Traes_5DL_47EBFD46B Traes_7DL_42297E204 TRAES3BF089300150CFD_g Traes_1DL_B9B2D7F3C Traes_4AS_6F06D25AB TRAES3BF143600010CFD_g EPlTAEG00000006662 Traes_1AL_2F26F5C45 TRAES3BF092000160CFD_g Traes_2BL_B304E8577 Traes_2DS_D9275A9A4 Traes_7DS_D6EE90901 TRAES3BF116200380CFD_g Traes_2BS_0BE76CC39 Traes_2AL_A26170C43 Traes_4DL_9FBA93015 Traes_6DS_9505104E9 Traes_3AL_CBC65A1FA Traes_4BS_B666BAFE5 Traes_2DS_DE115609C Traes_6BS_9190A139B Traes_5DS_CC0F3E08B Traes_6DS_9505104E91 Traes_2DL_EA70E2EB5 Traes_5DL_449478BCB
Traes_2BS_457A03DD9 Traes_1BS_7ACA1C5B7 Traes_1DS_BEDDBBC36 Traes_6BS_D6A827CDC Traes_3DL_51DED0ECD Traes_5DL_7A47AEC12 Traes_7AL_6312C917B Traes_3AL_58C2F0DF5 TRAES3BF082200010CFD_g Traes_4BS_915D484FE Traes_4DS_F05CBDEB6 EPlTAEG00000001596 Traes_7DL_0D9D56EC9 TRAES3BF067800160CFD_g Traes_3DS_84218E926 Traes_7BL_8719DBFE4 Traes_1BS_B97B72C87 Traes_7BS_97E9B252A EPlTAEG00000002021 Traes_2DL_3194C3E3B Traes_6DL_6F1BAED7F Traes_5AL_8828F25B9 Traes_4AL_98292C699 Traes_2BL_E9F36EA44 Traes_2DS_8FC78E150
Traes_6BS_422C6E0C7 Traes_5DL_9880F89B4 Traes_2BL_68B0A4F72 EPlTAEG00000009461 Traes_6BL_E7E14C446 Traes_3DS_4EDC067FB Traes_6DL_FF4C8C4AB Traes_1AS_872F39226 Traes_5DL_192FD9C3C Traes_1BL_6401A85E7 EPlTAEG00000006194 Traes_7BL_5CC74AC22 Traes_6BS_9FCF7547E Traes_2BL_94A7E8DF43 Traes_1AL_AFECF052B Traes_5BL_74102FAB5 Traes_4AS_326265729 Traes_6AL_613DE7464 Traes_4DS_6D718ECA2 Traes_6AS_8DED30A62 Traes_4DS_76E977C68 Traes_1AL_C4EF63D71 EPlTAEG00000001661 Traes_5BL_3E00679E6 Traes_1AL_E3AB3A73C
Traes_5BL_28478C1D3 EPlTAEG00000002283 Traes_3AL_ABED09225 Traes_4AL_D2A645B741 EPlTAEG00000003484 Traes_5BL_0E4378FA1 Traes_4BS_78A2FF067 TRAES3BF046400050CFD_g Traes_2AL_590A9CD7A Traes_3B_275DFA2FB Traes_2AL_377C8CDEA EPlTAEG00000001325 Traes_2AL_078F7275E EPlTAEG00000006626 Traes_4DL_05711A2B1 Traes_4DL_358391ABE1 Traes_3DS_84B2F8D21 Traes_4BS_C203755F7 Traes_5BL_261CFAA1E Traes_5DL_0485849B5 Traes_5AL_C1EC942D6 Traes_1DL_949FAC802 Traes_1BS_7EF06A8D11 EPlTAEG00000006240 EPlTAEG00000006693
Traes_6DL_E01E92831 Traes_7BL_830B7A8CA EPlTAEG00000000246 Traes_7DL_148DF93C5 Traes_5BS_7EF06A8D1 Traes_5BL_5F3044392 Traes_1DL_28EA794BA Traes_1BL_2342E70C5 Traes_1AL_E1F3614B3 Traes_4BL_22938FE65 Traes_5BL_E9F482B19 Traes_3DL_8AAFB7B06 Traes_4DS_07D34BEFE EPlTAEG00000003123 TRAES3BF279000220CFD_g Traes_1AS_2DC7C06F6 Traes_5BS_6BCB20F5D Traes_2AL_50F72DD28 Traes_1DL_2FC3C0384 Traes_2AL_03347A46D Traes_6BL_B51240ACF Traes_5BL_8965F0A35 Traes_4AL_3092D9C2A Traes_4BS_4D68DF20E EPlTAEG00000000267
Traes_5AL_C2CD10270 Traes_3AS_CE37195C7 Traes_5DL_2ACC7E881 Traes_7DL_E29468A4B Traes_6DL_53952652E Traes_5BS_9BD712292 Traes_2DL_1C86A344B Traes_6BS_E3FC7BD62 Traes_6AL_B9E13B1AC Traes_4DL_2140524BD Traes_4AS_28AA1AD99 Traes_2BL_FB4EB7F66 TRAES3BF049200010CFD_g Traes_1DL_5E32DA68D Traes_7AL_34D6E5034 Traes_1DL_DFE1721E0 Traes_5DL_5DAC7A4CF Traes_1AL_A66077D07 Traes_6BL_E0B009C43 EPlTAEG00000000826 Traes_6BS_59997C24A Traes_2AS_3494A0C6E Traes_4BS_428349D13 Traes_2DS_41C264174 Traes_7AL_B9A1E6977
TRAES3BF060400160CFD_g TRAES3BF052700210CFD_g Traes_6BL_A04A371D0 Traes_1DL_2BE22420C2 TRAES3BF091100030CFD_g Traes_2AS_F3FE36E3E Traes_6BS_8FBE467E5 Traes_1AS_C8A8A4118 Traes_7DL_09D23CBAF Traes_5BL_E294922A9 Traes_4DL_11FFF4AF4 Traes_7DL_B7DD81D8B Traes_5DL_643C4524A Traes_2AL_0EDE4D3C0 Traes_2DS_C911681D1 TRAES3BF172200030CFD_g Traes_5BL_F112FA40E Traes_6AL_BA4636569 Traes_5DL_121731DD5 Traes_1BL_D31B8E1E0 Traes_5AL_A3A8264A8 Traes_2BL_2EEE6AEC4 Traes_6AL_A20E152B6 Traes_2DS_89505C191 Traes_6DL_C149C3F93
EPlTAEG00000001722 EPlTAEG00000008495 Traes_5DS_DFDEDB7C0 Traes_5BL_2E6FA4A97 Traes_3AL_B0B728BB1 Traes_3DL_F309133641 Traes_7DS_4A73E8704 Traes_2AL_E4B30F40B Traes_1AL_ADBA062AE Traes_4DL_ACB0AF2DA Traes_6AL_F6046C3EB Traes_3DS_5738B0EDE TRAES3BF091300050CFD_g Traes_2AS_151D763E0 Traes_4BL_874C6581C Traes_2AL_4572BEF15 EPlTAEG00000002908 Traes_5DL_99705B7F8 Traes_7DL_FFC448E15 Traes_2BL_4747EFE3F TRAES3BF054800050CFD_g TRAES3BF081500090CFD_g Traes_4BL_45EEA5E2E Traes_5DL_06720A14B Traes_2BL_BE8225E93
EPlTAEG00000001263 Traes_7DL_51F34B5E8 Traes_1AS_55FCEF739 Traes_4DS_0A7E021B3 EPlTAEG00000002747 Traes_4AS_9E4E24A67 Traes_3AL_09E79F8E9 TRAES3BF052700380CFD_g Traes_7BL_64A1E7C6A EPlTAEG00000002176 Traes_4BS_3D13A20D9 Traes_2BS_06EB5EB341 Traes_5DL_C7D284CC1 Traes_6AL_BE97161B9 Traes_2AS_C7D284CC1 Traes_7AS_CFE4AA5A6 Traes_3DS_99FD5624C Traes_4AL_491C00040 Traes_4AS_D601C6E01 Traes_7AL_DF4C76175 Traes_7AS_D51B7852F Traes_2BS_B17F0BCE8 Traes_1DL_742F3F573 Traes_2DL_64B18ECA8 Traes_5BS_012B7F86A
Traes_7DL_F3D033677 Traes_2BL_7118CC456 TRAES3BF052700300CFD_g Traes_2BL_C5A3BDDAF Traes_5DL_1035184E8 TRAES3BF104500010CFD_g Traes_2DL_82CCFEF57 Traes_5BS_BE6397B54 Traes_2DS_8A873A037 EPlTAEG00000001301 Traes_6DL_38474B3B9 EPlTAEG00000008559 Traes_6AL_CD50194CC Traes_7BS_87FD2CF24 Traes_5BS_2318BDAA8 Traes_2AL_E458CB56A Traes_2BL_FDE5A101F Traes_2DL_8759F5993 Traes_5DL_552D892DE Traes_5BL_C3B619039 Traes_6BS_7F788E8F0 Traes_3AS_36B121197 Traes_5AS_C7D284CC1
